Lipoprotein biosynthesis (signal peptide cleavage) in Romboutsia weinsteinii

Class: Protein modification. Proteins placed by automatic annotation (unreviewed entries).

Other members. Genes: lspA (CHL78_013830, A0A371J0U3)
